Organism: Avicennia marina
Source: MapMan bin assignment (PLAZA 5.0)

Genes assigned to this bin (7):
MSTRG.1542, MSTRG.1543, MSTRG.16305, MSTRG.17520, MSTRG.22235, MSTRG.24139, MSTRG.3571

MapMan bin: Protein modification > phosphorylation > TKL protein kinase superfamily > protein kinase (LRR-XII)
Identifier: 18.4.1.12
Parent bin: Protein modification > phosphorylation > TKL protein kinase superfamily
